Organism: Pukyongia salina RR4-38, genome GCF_002966125.1 (Bacteroidota); 9 of 10 orthologous groups of one pathway present.

- PyrB, Asparta (COG0540; Hte carbamoyltransferase, catalytic subunit): C5O00_RS12145 (WP_105217108.1, 312 aa)
- AllB, Dihydroorotase (COG0044; EC 3.5.2.3): C5O00_RS06730 (WP_105216050.1, 446 aa), C5O00_RS13380 (WP_105217333.1, 418 aa)
- PyrD, Dihydroorotate dehydrogenase (COG0167; EC 1.3.5.2): C5O00_RS09935 (WP_105216712.1, 341 aa)
- PyrE, Orotate phosphoribosyltransferase (COG0461; EC 2.4.2.10): C5O00_RS09120 (WP_105216569.1, 222 aa)
- PyrF, Orotidine-5'-phosphate decarboxylase (COG0284; EC 4.1.1.23): C5O00_RS09305 (WP_105216601.1, 272 aa)
- Adk, Adenylate kinase (COG0563; EC 2.7.4.3): C5O00_RS02515 (WP_105217547.1, 190 aa)
- PyrH, Uridylate kinase (COG0528; EC 2.7.4.22): C5O00_RS03805 (WP_105215090.1, 235 aa)
- Ndk, Nucleoside diphosphate kinase (COG0105; EC 2.7.4.6): C5O00_RS00720 (WP_105217534.1, 139 aa)
- PyrG, CTP synthase (UTP-ammonia lyase) (COG0504; EC 6.3.4.2): C5O00_RS01065 (WP_105214153.1, 537 aa)
Not found in this genome: PyrC (COG0418)

Pathway or system: Pyrimidine biosynthesis.
